N-acetylneuraminate metabolism in Strigops habroptila

Class: Amino-sugar metabolism. Proteins placed by automatic annotation (unreviewed entries).

Member: N-acylneuraminate cytidylyltransferase (EC 2.7.7.43). Genes: CMAS (A0A672TFV8)
  an N-acylneuraminate + CTP = a CMP-N-acyl-beta-neuraminate + diphosphate [RHEA:11344]
